Pathway: Lipoic acid metabolism - Spinacia oleracea (spinach)
KEGG pathway soe00785
Organism: Spinacia oleracea (spinach) (Eukaryotes > Plants > Eudicots > Goosefoot family)
Derived from the reference map by orthology, which does not show that the pathway is active here.
Class: Metabolism > Metabolism of cofactors and vitamins

Pyruvate oxidation, pyruvate => acetyl-CoA (module M00307, complete in this genome)
1. Pyruvate + Thiamin diphosphate => 2-(alpha-Hydroxyethyl)thiamine diphosphate. Pyruvate + Thiamin diphosphate <=> 2-(alpha-Hydroxyethyl)thiamine diphosphate + CO2 (R00014, EC 1.2.4.1). Catalysed by pyruvate dehydrogenase E1 component subunit alpha: 110789533, 110804419; pyruvate dehydrogenase E1 component subunit beta: 110785747, 110786026, 110798171, 110798707.
2. 2-(alpha-Hydroxyethyl)thiamine diphosphate + Enzyme N6-(lipoyl)lysine <=> [Dihydrolipoyllysine-residue acetyltransferase] S-acetyldihydrolipoyllysine + Thiamin diphosphate (R03270, EC 1.2.4.1). Catalysed by pyruvate dehydrogenase E1 component subunit alpha: 110789533, 110804419; pyruvate dehydrogenase E1 component subunit beta: 110785747, 110786026, 110798171, 110798707.
3. [Dihydrolipoyllysine-residue acetyltransferase] S-acetyldihydrolipoyllysine => Acetyl-CoA + Enzyme N6-(dihydrolipoyl)lysine. Acetyl-CoA + Enzyme N6-(dihydrolipoyl)lysine <=> CoA + [Dihydrolipoyllysine-residue acetyltransferase] S-acetyldihydrolipoyllysine (R02569, EC 2.3.1.12). Catalysed by pyruvate dehydrogenase E2 component (dihydrolipoyllysine-residue acetyltransferase): 110788488, 110789656, 110794290, 110795805.
- Alternative to steps 1-3: Pyruvate => Acetyl-CoA. Pyruvate + CoA + NAD+ <=> Acetyl-CoA + CO2 + NADH + H+ (R00209, EC 1.2.1.104). Catalysed by pyruvate dehydrogenase E1 component subunit alpha: 110789533, 110804419; pyruvate dehydrogenase E1 component subunit beta: 110785747, 110786026, 110798171, 110798707; dihydrolipoyl dehydrogenase: 110774724, 110778144; pyruvate dehydrogenase E2 component (dihydrolipoyllysine-residue acetyltransferase): 110788488, 110789656, 110794290, 110795805.
4. Enzyme N6-(dihydrolipoyl)lysine <=> Enzyme N6-(lipoyl)lysine. Enzyme N6-(dihydrolipoyl)lysine + NAD+ <=> Enzyme N6-(lipoyl)lysine + NADH + H+ (R07618, EC 1.8.1.4). Catalysed by dihydrolipoyl dehydrogenase: 110774724, 110778144.

Lipoic acid biosynthesis, plants and bacteria, octanoyl-ACP => dihydrolipoyl-E2/H (module M00881, complete in this genome)
1. Octanoyl-[acp] => [Lipoyl-carrier protein E2]-N6-octanoyl-L-lysine. Octanoyl-[acp] + Lipoyl-carrier protein E2 <=> [Lipoyl-carrier protein E2]-N6-octanoyl-L-lysine + Acyl-carrier protein (R12427, EC 2.3.1.181). Catalysed by lipoyl(octanoyl) transferase: 110795642.
2. [Lipoyl-carrier protein E2]-N6-octanoyl-L-lysine => Enzyme N6-(dihydrolipoyl)lysine. [Lipoyl-carrier protein E2]-N6-octanoyl-L-lysine + [Fe-S] cluster scaffold protein carrying a [4Fe-4S]2+ cluster + 2 S-Adenosyl-L-methionine + 2 Reduced [2Fe-2S] ferredoxin + 8 H+ <=> Enzyme N6-(dihydrolipoyl)lysine + [Fe-S] cluster scaffold protein + 2 Hydrogen sulfide + 4 Fe2+ + 2 L-Methionine + 2 5'-Deoxyadenosine + 2 Oxidized [2Fe-2S] ferredoxin (R12423, EC 2.8.1.8). Catalysed by lipoyl synthase: 110787532, 110802694.
3. From the substrate of step 1: Octanoyl-[acp] => [Glycine cleavage system H]-N6-octanoyl-L-lysine. Octanoyl-[acp] + Glycine cleavage system H <=> [Glycine cleavage system H]-N6-octanoyl-L-lysine + Acyl-carrier protein (R12428, EC 2.3.1.181). Catalysed by lipoyl(octanoyl) transferase: 110795642; lipoyl(octanoyl) transferase 2: 110802252.
4. [Glycine cleavage system H]-N6-octanoyl-L-lysine => Dihydrolipoylprotein. [Glycine cleavage system H]-N6-octanoyl-L-lysine + [Fe-S] cluster scaffold protein carrying a [4Fe-4S]2+ cluster + 2 S-Adenosyl-L-methionine + 2 Reduced [2Fe-2S] ferredoxin + 8 H+ <=> Dihydrolipoylprotein + [Fe-S] cluster scaffold protein + 2 Hydrogen sulfide + 4 Fe2+ + 2 L-Methionine + 2 5'-Deoxyadenosine + 2 Oxidized [2Fe-2S] ferredoxin (R12424, EC 2.8.1.8). Catalysed by lipoyl synthase: 110787532, 110802694.

Glycine cleavage system (module M00621, complete in this genome)
1. Glycine + Lipoylprotein <=> [Protein]-S8-aminomethyldihydrolipoyllysine + CO2 (R03425, EC 1.4.4.2). Catalysed by glycine cleavage system P protein (glycine dehydrogenase): 110778027.
2. [Protein]-S8-aminomethyldihydrolipoyllysine + Tetrahydrofolate <=> Dihydrolipoylprotein + 5,10-Methylenetetrahydrofolate + Ammonia (R04125, EC 2.1.2.10). Catalysed by glycine cleavage system T protein (aminomethyltransferase): 110777111.
3. Dihydrolipoylprotein <=> Lipoylprotein. Dihydrolipoylprotein + NAD+ <=> Lipoylprotein + NADH + H+ (R03815, EC 1.8.1.4). Catalysed by dihydrolipoyl dehydrogenase: 110774724, 110778144.
4. From the substrate of step 2: Glycine + Tetrahydrofolate => Ammonia + 5,10-Methylenetetrahydrofolate. Glycine + Tetrahydrofolate + NAD+ <=> 5,10-Methylenetetrahydrofolate + Ammonia + CO2 + NADH + H+ (R01221, EC 1.4.1.27). Catalysed by glycine cleavage system P protein (glycine dehydrogenase): 110778027; dihydrolipoyl dehydrogenase: 110774724, 110778144; glycine cleavage system T protein (aminomethyltransferase): 110777111; glycine cleavage system H protein: 110781860, 110792339.

Further reactions
- Links Enzyme N6-(dihydrolipoyl)lysine + 2-Methylpropanoyl-CoA and [Dihydrolipoyllysine-residue (2-methylpropanoyl)transferase] S-(2-methylpropanoyl)dihydrolipoyllysine. 2-Methylpropanoyl-CoA + Enzyme N6-(dihydrolipoyl)lysine <=> CoA + [Dihydrolipoyllysine-residue (2-methylpropanoyl)transferase] S-(2-methylpropanoyl)dihydrolipoyllysine (R02662, EC 2.3.1.168). Catalysed by 2-oxoisovalerate dehydrogenase E2 component (dihydrolipoyl transacylase): 110790034.
- Links Enzyme N6-(dihydrolipoyl)lysine + (S)-2-Methylbutanoyl-CoA and [Dihydrolipoyllysine-residue (2-methylpropanoyl)transferase] S-(2-methylbutanoyl)dihydrolipoyllysine. (S)-2-Methylbutanoyl-CoA + Enzyme N6-(dihydrolipoyl)lysine <=> CoA + [Dihydrolipoyllysine-residue (2-methylpropanoyl)transferase] S-(2-methylbutanoyl)dihydrolipoyllysine (R03174, EC 2.3.1.168). Catalysed by 2-oxoisovalerate dehydrogenase E2 component (dihydrolipoyl transacylase): 110790034.
- Links Enzyme N6-(dihydrolipoyl)lysine + 3-Methylbutanoyl-CoA and [Dihydrolipoyllysine-residue (2-methylpropanoyl)transferase] S-(3-methylbutanoyl)dihydrolipoyllysine. 3-Methylbutanoyl-CoA + Enzyme N6-(dihydrolipoyl)lysine <=> CoA + [Dihydrolipoyllysine-residue (2-methylpropanoyl)transferase] S-(3-methylbutanoyl)dihydrolipoyllysine (R04097, EC 2.3.1.168). Catalysed by 2-oxoisovalerate dehydrogenase E2 component (dihydrolipoyl transacylase): 110790034.
- 2-Oxoglutarate + Thiamin diphosphate => 3-Carboxy-1-hydroxypropyl-ThPP. 2-Oxoglutarate + Thiamin diphosphate <=> 3-Carboxy-1-hydroxypropyl-ThPP + CO2 (R00621, EC 1.2.4.2). Catalysed by 2-oxoglutarate dehydrogenase E1 component: 110801206, 110805510.
- 3-Carboxy-1-hydroxypropyl-ThPP + Enzyme N6-(lipoyl)lysine <=> [Dihydrolipoyllysine-residue succinyltransferase] S-succinyldihydrolipoyllysine + Thiamin diphosphate (R03316, EC 1.2.4.2). Catalysed by 2-oxoglutarate dehydrogenase E1 component: 110801206, 110805510.
- Links Thiamin diphosphate + 3-Methyl-2-oxobutanoic acid and 2-Methyl-1-hydroxypropyl-ThPP. 3-Methyl-2-oxobutanoic acid + Thiamin diphosphate <=> 2-Methyl-1-hydroxypropyl-ThPP + CO2 (R07599, EC 1.2.4.4). Catalysed by 2-oxoisovalerate dehydrogenase E1 component subunit alpha: 110782031, 110800751; 2-oxoisovalerate dehydrogenase E1 component subunit beta: 110790429.
- Links 2-Methyl-1-hydroxypropyl-ThPP + Enzyme N6-(lipoyl)lysine and Thiamin diphosphate + [Dihydrolipoyllysine-residue (2-methylpropanoyl)transferase] S-(2-methylpropanoyl)dihydrolipoyllysine. 2-Methyl-1-hydroxypropyl-ThPP + Enzyme N6-(lipoyl)lysine <=> [Dihydrolipoyllysine-residue (2-methylpropanoyl)transferase] S-(2-methylpropanoyl)dihydrolipoyllysine + Thiamin diphosphate (R07600, EC 1.2.4.4). Catalysed by 2-oxoisovalerate dehydrogenase E1 component subunit alpha: 110782031, 110800751; 2-oxoisovalerate dehydrogenase E1 component subunit beta: 110790429.
- Links Thiamin diphosphate + 4-Methyl-2-oxopentanoate and 3-Methyl-1-hydroxybutyl-ThPP. 4-Methyl-2-oxopentanoate + Thiamin diphosphate <=> 3-Methyl-1-hydroxybutyl-ThPP + CO2 (R07601, EC 1.2.4.4). Catalysed by 2-oxoisovalerate dehydrogenase E1 component subunit alpha: 110782031, 110800751; 2-oxoisovalerate dehydrogenase E1 component subunit beta: 110790429.
- Links 3-Methyl-1-hydroxybutyl-ThPP + Enzyme N6-(lipoyl)lysine and Thiamin diphosphate + [Dihydrolipoyllysine-residue (2-methylpropanoyl)transferase] S-(3-methylbutanoyl)dihydrolipoyllysine. 3-Methyl-1-hydroxybutyl-ThPP + Enzyme N6-(lipoyl)lysine <=> [Dihydrolipoyllysine-residue (2-methylpropanoyl)transferase] S-(3-methylbutanoyl)dihydrolipoyllysine + Thiamin diphosphate (R07602, EC 1.2.4.4). Catalysed by 2-oxoisovalerate dehydrogenase E1 component subunit alpha: 110782031, 110800751; 2-oxoisovalerate dehydrogenase E1 component subunit beta: 110790429.
- Links Thiamin diphosphate + (S)-3-Methyl-2-oxopentanoic acid and 2-Methyl-1-hydroxybutyl-ThPP. (S)-3-Methyl-2-oxopentanoic acid + Thiamin diphosphate <=> 2-Methyl-1-hydroxybutyl-ThPP + CO2 (R07603, EC 1.2.4.4). Catalysed by 2-oxoisovalerate dehydrogenase E1 component subunit alpha: 110782031, 110800751; 2-oxoisovalerate dehydrogenase E1 component subunit beta: 110790429.
- Links 2-Methyl-1-hydroxybutyl-ThPP + Enzyme N6-(lipoyl)lysine and Thiamin diphosphate + [Dihydrolipoyllysine-residue (2-methylpropanoyl)transferase] S-(2-methylbutanoyl)dihydrolipoyllysine. 2-Methyl-1-hydroxybutyl-ThPP + Enzyme N6-(lipoyl)lysine <=> [Dihydrolipoyllysine-residue (2-methylpropanoyl)transferase] S-(2-methylbutanoyl)dihydrolipoyllysine + Thiamin diphosphate (R07604, EC 1.2.4.4). Catalysed by 2-oxoisovalerate dehydrogenase E1 component subunit alpha: 110782031, 110800751; 2-oxoisovalerate dehydrogenase E1 component subunit beta: 110790429.
- [Dihydrolipoyllysine-residue succinyltransferase] S-glutaryldihydrolipoyllysine => Enzyme N6-(dihydrolipoyl)lysine + Glutaryl-CoA. Glutaryl-CoA + Enzyme N6-(dihydrolipoyl)lysine <=> CoA + [Dihydrolipoyllysine-residue succinyltransferase] S-glutaryldihydrolipoyllysine (R02571, EC 2.3.1.61). Catalysed by 2-oxoglutarate dehydrogenase E2 component (dihydrolipoamide succinyltransferase): 110777112.
- [Dihydrolipoyllysine-residue succinyltransferase] S-succinyldihydrolipoyllysine => Succinyl-CoA + Enzyme N6-(dihydrolipoyl)lysine. Succinyl-CoA + Enzyme N6-(dihydrolipoyl)lysine <=> CoA + [Dihydrolipoyllysine-residue succinyltransferase] S-succinyldihydrolipoyllysine (R02570, EC 2.3.1.61). Catalysed by 2-oxoglutarate dehydrogenase E2 component (dihydrolipoamide succinyltransferase): 110777112.

Compounds on the reference map, across all species
CO2; Ammonia; Pyruvate; Acetyl-CoA; 2-Oxoglutarate; Glycine; Thiamin diphosphate; Succinyl-CoA; Tetrahydrofolate; 3-Methyl-2-oxobutanoic acid; 5,10-Methylenetetrahydrofolate; 4-Methyl-2-oxopentanoate; 2-Oxoadipate; Glutaryl-CoA; 2-Methylpropanoyl-CoA; (S)-3-Methyl-2-oxopentanoic acid; [Protein]-S8-aminomethyldihydrolipoyllysine; Octanoyl-CoA; Lipoylprotein; Dihydrolipoate; 3-Methylbutanoyl-CoA; Dihydrolipoylprotein; 2-(alpha-Hydroxyethyl)thiamine diphosphate; 3-Carboxy-1-hydroxypropyl-ThPP; Octanoyl-[acp]; [Dihydrolipoyllysine-residue succinyltransferase] S-glutaryldihydrolipoyllysine; Octanoic acid; Enzyme N6-(lipoyl)lysine; Enzyme N6-(dihydrolipoyl)lysine; 3-Methyl-1-hydroxybutyl-ThPP; [Dihydrolipoyllysine-residue (2-methylpropanoyl)transferase] S-(3-methylbutanoyl)dihydrolipoyllysine; 2-Methyl-1-hydroxypropyl-ThPP; [Dihydrolipoyllysine-residue (2-methylpropanoyl)transferase] S-(2-methylpropanoyl)dihydrolipoyllysine; 2-Methyl-1-hydroxybutyl-ThPP; [Dihydrolipoyllysine-residue (2-methylpropanoyl)transferase] S-(2-methylbutanoyl)dihydrolipoyllysine; (S)-2-Methylbutanoyl-CoA; Lipoyl-AMP; (R)-Lipoate; [Dihydrolipoyllysine-residue succinyltransferase] S-succinyldihydrolipoyllysine; [Dihydrolipoyllysine-residue acetyltransferase] S-acetyldihydrolipoyllysine; [Glycine cleavage system H]-N6-octanoyl-L-lysine; [Lipoyl-carrier protein E2]-N6-octanoyl-L-lysine; Dihydrolipoyl-AMP; 4-Carboxy-1-hydroxybutyryl-ThPP

Modules complete in this genome
- Glycine cleavage system (M00621)
- Pyruvate oxidation, pyruvate => acetyl-CoA (M00307)
- Lipoic acid biosynthesis, plants and bacteria, octanoyl-ACP => dihydrolipoyl-E2/H (M00881)
- Lipoic acid biosynthesis, eukaryotes, octanoyl-ACP => dihydrolipoyl-H (M00882)

Related pathways
- Citrate cycle (TCA cycle); Fatty acid biosynthesis; Glycine, serine and threonine metabolism; Valine, leucine and isoleucine degradation; Lysine degradation; Pyruvate metabolism
